IMP biosynthesis via salvage pathway in Dictyobacter vulcani

Class: Purine metabolism. Proteins placed by automatic annotation (unreviewed entries).

Sub-pathway: IMP from hypoxanthine
Step 1 of 1: hypoxanthine phosphoribosyltransferase (EC 2.4.2.8). Genes: KDW_23060 (A0A5J4KFI4)
  GMP + diphosphate = guanine + 5-phospho-alpha-D-ribose 1-diphosphate [RHEA:25424]
  IMP + diphosphate = hypoxanthine + 5-phospho-alpha-D-ribose 1-diphosphate [RHEA:17973]
